# Sumo3
Organism: Mus musculus (translated from human by orthology)
Evidence: text mining, prediction, high-throughput screens or automatic expansion of pathway diagrams; not curated as such by hand
Identifier: G3UZA7

Text-mined or predicted regulation:
Sp1 induces transcription of Sumo3 [ExTRI; PMID 21291420, 21965678]
Egr1 (Early growth response protein 1) regulates transcription of Sumo3 [PAZAR, DoRothEA confidence D; PMID 20690147]
Transcription factors without a cited paper, each regulates transcription of Sumo3: Cebpa, Esr1, Ets1, Fos, Foxa1, Foxp1, Gata3, Hnf4a, Runx1, Spi1, Stat1, Tfap2c, Znf263 [PAZAR, DoRothEA confidence D]; Ctcf, E2f4 [ARACNe-GTEx, PAZAR, DoRothEA confidence D]; E2f5, Foxj2, Satb1, Setdb1 [ReMap, DoRothEA confidence D]; Mitf [HOCOMOCO, PAZAR, DoRothEA confidence C]; Tfdp1 [ARACNe-GTEx, ReMap, DoRothEA confidence C]